Acetyl-CoA biosynthesis in Vagococcus silagei

Class: Metabolic intermediate biosynthesis. Proteins placed by automatic annotation (unreviewed entries).

Sub-pathway: acetyl-CoA from acetate
Step 1 of 2: acetate kinase (EC 2.7.2.1). Genes: ackA (ESZ54_09810, A0A4S3B0H2)
  acetate + ATP = acetyl phosphate + ADP [RHEA:11352]
